EMBL GEMs Myxococcus fulvus HW 1: Glycerolipid metabolism
Organism: Myxococcus fulvus HW 1
3 reactions and 7 genes.
The model file names no subsystems; reactions are grouped by the subsystem or pathway that their identifiers have in BiGG, VMH, KEGG or MetaCyc, so a group may be only a fragment of its pathway.

1. Alcohol dehydrogenase  glycerol  NADP, EC 1.1.1.72
   D-Glyceraldehyde + H+ + NADPH -> Glycerol + NADP+  (cytosol)
   Genes: WP_013937085.1 or WP_013937306.1

2. Dihydroxyacetone kinase, EC 2.7.1.29
   ATP + Dihydroxyacetone -> ADP + Dihydroxyacetone phosphate + H+  (cytosol)
   Genes: WP_013936238.1

3. D-Glyceraldehyde dehydrogenase, EC 1.2.1.3
   D-Glyceraldehyde + H2O + NAD+ -> (R)-Glycerate + 2 H+ + NADH  (cytosol)
   Genes: WP_013936228.1 or WP_013937371.1 or WP_013941588.1 or WP_043711375.1

Genes: WP_013937085.1, WP_013937306.1, WP_013936238.1, WP_013936228.1, WP_013937371.1, WP_013941588.1, WP_043711375.1